Type IVB secretion/DNA transfer system in Natronococcus occultus SP4

Genome GCF_000328685.1 (Euryarchaeota); 1 of 7 orthologous groups present.

- DotG, Type IVB secretion/DNA transfer system protein DotG/IcmE, contains pentapeptide repeats (COG1357): NATOC_RS06060 (WP_049888680.1, 562 aa)
Not found in this genome: DotC (COG6034), DotD (COG6035), DotE (COG6036), DotF (COG6037), DotH (COG6038), DotN (COG6039)
